MapMan bin: Redox homeostasis > ascorbate-based redox regulation > ascorbate metabolism > L-galactose biosynthesis pathway > GDP-L-galactose phosphorylase (VTC2/5)
Species: Zostera marina
Database: MapMan bin assignment (PLAZA 5.0)
Identifier: 10.5.6.1.5
Parent bin: Redox homeostasis > ascorbate-based redox regulation > ascorbate metabolism > L-galactose biosynthesis pathway

Genes assigned to this bin (1):
- Zosma05g10830
